Prephenate biosynthesis in Pasteurella bettyae CCUG 2042

Class: Metabolic intermediate biosynthesis. Proteins placed by automatic annotation (unreviewed entries).

Sub-pathway: prephenate from chorismate
Step 1 of 1: chorismate mutase (EC 5.4.99.5); prephenate dehydratase (EC 4.2.1.51). Genes: HMPREF1052_0528 (I3D7R0)
  chorismate = prephenate [RHEA:13897]
  prephenate + H(+) = 3-phenylpyruvate + CO2 + H2O [RHEA:21648]

Not placed at a step:
Other members. Genes: tyrA (HMPREF1052_0174, I3DIN6)
